MELO3C018458 targets
Cucumis melo, PlantRegMap

Method: promoter scan with the factor's binding motif, no further support

Genes with the motif in their promoter (307):
MELO3C002028 MELO3C002154 MELO3C002228 MELO3C002247 MELO3C002253 MELO3C002271 MELO3C002388 MELO3C002510 MELO3C002513 MELO3C002573 MELO3C002584 MELO3C002681 MELO3C002718 MELO3C002791 MELO3C002827 MELO3C002972 MELO3C003024 MELO3C003184 MELO3C003298 MELO3C003424 MELO3C003482 MELO3C003507 MELO3C003543 MELO3C003572 MELO3C003578
MELO3C003751 MELO3C004139 MELO3C004194 MELO3C004215 MELO3C004250 MELO3C004263 MELO3C004309 MELO3C004316 MELO3C004373 MELO3C004462 MELO3C004464 MELO3C004608 MELO3C004660 MELO3C004731 MELO3C004772 MELO3C005321 MELO3C005367 MELO3C005404 MELO3C005466 MELO3C005488 MELO3C005500 MELO3C005584 MELO3C005625 MELO3C005671 MELO3C006054
MELO3C006086 MELO3C006139 MELO3C006151 MELO3C006167 MELO3C006291 MELO3C006362 MELO3C006410 MELO3C006430 MELO3C006435 MELO3C006449 MELO3C006490 MELO3C006625 MELO3C006684 MELO3C006852 MELO3C006875 MELO3C006880 MELO3C006909 MELO3C006932 MELO3C006934 MELO3C007026 MELO3C007047 MELO3C007071 MELO3C007335 MELO3C007372 MELO3C007412
MELO3C007441 MELO3C007448 MELO3C007492 MELO3C007516 MELO3C007604 MELO3C007605 MELO3C007690 MELO3C007713 MELO3C007745 MELO3C007834 MELO3C008007 MELO3C008245 MELO3C008260 MELO3C008263 MELO3C008298 MELO3C008537 MELO3C008647 MELO3C008930 MELO3C009095 MELO3C009124 MELO3C009172 MELO3C009176 MELO3C009196 MELO3C009288 MELO3C009309
MELO3C009460 MELO3C009497 MELO3C009521 MELO3C009573 MELO3C009613 MELO3C009627 MELO3C009631 MELO3C009863 MELO3C009881 MELO3C009960 MELO3C009995 MELO3C010056 MELO3C010314 MELO3C010329 MELO3C010388 MELO3C010406 MELO3C010423 MELO3C010763 MELO3C010833 MELO3C010864 MELO3C010907 MELO3C011014 MELO3C011015 MELO3C011165 MELO3C011363
MELO3C011364 MELO3C011365 MELO3C011368 MELO3C011441 MELO3C011443 MELO3C011469 MELO3C011729 MELO3C011794 MELO3C012003 MELO3C012026 MELO3C012265 MELO3C012389 MELO3C012461 MELO3C012543 MELO3C012653 MELO3C012810 MELO3C012933 MELO3C013082 MELO3C013203 MELO3C013290 MELO3C013333 MELO3C013366 MELO3C013472 MELO3C013490 MELO3C013605
MELO3C013752 MELO3C013803 MELO3C013834 MELO3C013893 MELO3C013963 MELO3C014057 MELO3C014161 MELO3C014347 MELO3C014549 MELO3C014608 MELO3C014639 MELO3C014729 MELO3C014833 MELO3C015317 MELO3C015408 MELO3C015474 MELO3C015494 MELO3C015539 MELO3C015762 MELO3C015772 MELO3C015918 MELO3C015934 MELO3C015946 MELO3C016294 MELO3C016343
MELO3C016405 MELO3C016536 MELO3C016540 MELO3C016553 MELO3C016613 MELO3C016616 MELO3C016623 MELO3C016739 MELO3C016779 MELO3C016831 MELO3C016901 MELO3C016972 MELO3C016997 MELO3C017034 MELO3C017061 MELO3C017080 MELO3C017114 MELO3C017149 MELO3C017158 MELO3C017323 MELO3C017340 MELO3C017418 MELO3C017453 MELO3C017613 MELO3C017646
MELO3C017741 MELO3C017746 MELO3C017840 MELO3C017877 MELO3C018080 MELO3C018163 MELO3C018174 MELO3C018237 MELO3C018249 MELO3C018420 MELO3C018454 MELO3C018463 MELO3C018711 MELO3C018753 MELO3C018817 MELO3C018923 MELO3C018942 MELO3C018981 MELO3C019019 MELO3C019081 MELO3C019100 MELO3C019103 MELO3C019284 MELO3C019290 MELO3C019381
MELO3C019515 MELO3C019563 MELO3C019602 MELO3C019633 MELO3C020014 MELO3C020096 MELO3C020199 MELO3C020290 MELO3C020291 MELO3C020299 MELO3C020450 MELO3C020575 MELO3C020593 MELO3C020601 MELO3C020683 MELO3C020711 MELO3C020838 MELO3C020948 MELO3C020980 MELO3C021202 MELO3C021273 MELO3C021274 MELO3C021479 MELO3C021689 MELO3C021859
MELO3C022057 MELO3C022081 MELO3C022194 MELO3C022292 MELO3C022327 MELO3C022715 MELO3C022732 MELO3C022992 MELO3C023022 MELO3C023049 MELO3C023150 MELO3C023225 MELO3C023229 MELO3C023245 MELO3C023323 MELO3C023338 MELO3C023399 MELO3C023445 MELO3C023474 MELO3C023823 MELO3C023903 MELO3C024269 MELO3C024408 MELO3C024473 MELO3C024483
MELO3C024485 MELO3C024539 MELO3C024566 MELO3C024820 MELO3C024823 MELO3C024971 MELO3C024990 MELO3C025008 MELO3C025164 MELO3C025209 MELO3C025458 MELO3C025486 MELO3C025565 MELO3C025698 MELO3C025750 MELO3C025852 MELO3C025861 MELO3C025863 MELO3C026001 MELO3C026002 MELO3C026011 MELO3C026022 MELO3C026229 MELO3C026230 MELO3C026253
MELO3C026293 MELO3C026399 MELO3C026523 MELO3C027082 MELO3C027241 MELO3C027252 MELO3C027427
